UDP-alpha-D-glucuronate biosynthesis in Ustilago hordei

Class: Nucleotide-sugar biosynthesis. Proteins placed by automatic annotation (unreviewed entries).

Sub-pathway: UDP-alpha-D-glucuronate from UDP-alpha-D-glucose
Step 1 of 1: UDP-glucose 6-dehydrogenase (EC 1.1.1.22). Genes: UHOR_00189 (I2G3U1)
  UDP-alpha-D-glucose + 2 NAD(+) + H2O = UDP-alpha-D-glucuronate + 2 NADH + 3 H(+) [RHEA:23596]
